# Exopolysaccharide biosynthesis - Natronorubrum aibiense
KEGG pathway nas00543
Organism: Natronorubrum aibiense (Prokaryotes > Archaea > Methanobacteriota > Natronorubrum)
Projected from a reference pathway through KEGG orthologs, so not all of it need apply to this organism.
Class: Metabolism > Glycan biosynthesis and metabolism

Genes
* GCU68_15890: glycosyltransferase [K11936; EC 2.4.1.-]
* cysE (GCU68_06100): serine O-acetyltransferase [K00640; EC 2.3.1.30]
